# Protein modification > phosphorylation > STE protein kinase superfamily > protein kinase (MAP3K-WNK)

Organism: Cenchrus purpureus
Source: MapMan bin assignment (PLAZA 5.0)

Genes assigned to this bin (22):
GWHGAORA009474, GWHGAORA060207, GWHGAORA006465, GWHGAORA024785, GWHGAORA042830, GWHGAORA005376, GWHGAORA060213, GWHGAORA006536, GWHGAORA009496, GWHGAORA004779, GWHGAORA006556, GWHGAORA005680, GWHGAORA004689, GWHGAORA011327, GWHGAORA046898, GWHGAORA049354, GWHGAORA049218, GWHGAORA039695, GWHGAORA064067, GWHGAORA005394, GWHGAORA049274, GWHGAORA040109

Identifier: 18.4.2.4
Parent bin: Protein modification > phosphorylation > STE protein kinase superfamily
